# Propanoate metabolism - Candidatus Xianfuyuplasma coldseepsis
KEGG pathway xcl00640
Organism: Candidatus Xianfuyuplasma coldseepsis (Prokaryotes > Bacteria > Mycoplasmatota > Xianfuyuplasma)
Projected from a reference pathway through KEGG orthologs, so not all of it need apply to this organism.
Class: Metabolism > Carbohydrate metabolism

## Reactions
Propanoyl phosphate <=> Propanoyl-CoA. Propanoyl-CoA + Orthophosphate <=> Propanoyl phosphate + CoA (R00921, EC 2.3.1.8). Catalysed by phosphate acetyltransferase: pta (G4Z02_04030).
Enzyme N6-(dihydrolipoyl)lysine => Enzyme N6-(lipoyl)lysine. Enzyme N6-(dihydrolipoyl)lysine + NAD+ <=> Enzyme N6-(lipoyl)lysine + NADH + H+ (R07618, EC 1.8.1.4). Catalysed by dihydrolipoyl dehydrogenase: lpdA (G4Z02_01650), lpdA (G4Z02_09295).
Propanoate <=> Propanoyl phosphate. ATP + Propanoate <=> ADP + Propanoyl phosphate (R01353, EC 2.7.2.1). Catalysed by acetate kinase: G4Z02_03005, G4Z02_09335.
Acetyl-CoA => Malonyl-CoA. ATP + Acetyl-CoA + HCO3- <=> ADP + Orthophosphate + Malonyl-CoA (R00742, EC 6.4.1.2). Catalysed by acetyl-CoA carboxylase, biotin carboxylase subunit: accC (G4Z02_06580); acetyl-CoA carboxylase carboxyl transferase subunit alpha: G4Z02_06590; acetyl-CoA carboxylase carboxyl transferase subunit beta: G4Z02_06585; acetyl-CoA carboxylase biotin carboxyl carrier protein: accB (G4Z02_06575).
2-Hydroxybutanoic acid <=> 2-Oxobutanoate. 2-Hydroxybutanoic acid + NAD+ <=> 2-Oxobutanoate + NADH + H+ (R01000, EC 1.1.1.27). Catalysed by L-lactate dehydrogenase: G4Z02_09480.
Glycerone phosphate => Methylglyoxal. Glycerone phosphate <=> Methylglyoxal + Orthophosphate (R01016, EC 4.2.3.3). Catalysed by methylglyoxal synthase: mgsA (G4Z02_03470).
(S)-Lactaldehyde <=> Methylglyoxal. (S)-Lactaldehyde + NADP+ <=> Methylglyoxal + NADPH + H+ (R02260, EC 1.1.1.283). Catalysed by methylglyoxal/glyoxal reductase: G4Z02_09490.
